Organism: Chondromyces apiculatus DSM 436. Proteins placed by automatic annotation (unreviewed entries).

Sub-pathway: (S)-ureidoglycolate from allantoate (aminidohydrolase route)
Step 1 of 1: allantoicase (EC 3.5.3.4). Genes: alc (CAP_2959, A0A017T8W1)
  allantoate + H2O = (S)-ureidoglycolate + urea [RHEA:11016]

Pathway: (S)-allantoin degradation (nitrogen metabolism) in Chondromyces apiculatus DSM 436.
